A KEGG organism pathway
Organism: Buteo buteo (common buzzard) (Eukaryotes > Animals > Birds > Accipitriformes)
Projected from a reference pathway through KEGG orthologs, so not all of it need apply to this organism.
Only part of this genome's gene assignments is listed here.

Interactions and regulation (reference wiring, genes placed by orthology):
  TNFSF14 activates TNFRSF14.
  TNFRSF14 activates TRAF2/TRAF5.
  TRAF2/TRAF5 acts indirectly on CHUK/IKBKB/IKBKG (phosphorylation).
  CHUK/IKBKB/IKBKG phosphorylates NFKBIA.
  The complex of ITGA5 + ITGB3 activates SRC.
  SRC activates SYK.
  SYK activates CARD9.
  142036957 [TLR2] activates MYD88.
  MYD88 activates the complex of IRAK4 + IRAK1 + TRAF6.
  The complex of IRAK4 + IRAK1 + TRAF6 activates CHUK and the complex of TAB1/TAB2 + MAP3K7.
  The complex of TAB1/TAB2 + MAP3K7 activates CHUK/IKBKB/IKBKG.
  CHUK activates IRF7.
  IRF7 induces expression of 142027079 [IFNA]/142027148 [IFNA] and 142026446 [IFNB] group (142026446 [IFNB], 142026453 [IFNB], 142026483 [IFNB], 142026490 [IFNB], 142026496 [IFNB], 142026583 [IFNB], 142026586 [IFNB], 142026594 [IFNB], 142026595 [IFNB], 142026597 [IFNB], 142026598 [IFNB], 142026600 [IFNB], 142026601 [IFNB], 142026603 [IFNB], 142026604 [IFNB], 142026605 [IFNB], 142026614 [IFNB], 142026615 [IFNB], 142026617 [IFNB], 142026619 [IFNB], 142026620 [IFNB], 142026788 [IFNB], 142027011 [IFNB], 142027012 [IFNB]).
  NFKB1 induces expression of BIRC2 and NFKB1.
  C3 binds C5 and CFP.
  TLR3 activates TICAM1.
  TICAM1 activates the complex of IRAK4 + IRAK1 + TRAF6.
  NFKB1 induces expression of 142037670 [IL1B], 142033390 [CCL5], IL6, 142026274 [TNF] and IL12A/IL12B/142032025 [IL12B].
  RIGI activates MAVS.
  MAVS activates the complex of IRAK4 + IRAK1 + TRAF6 and TRAF3.
  TRAF3 activates the complex of IKBKE + TBK1.
  The complex of IKBKE + TBK1 activates IRF7 by phosphorylation.
  IFIH1 activates MAVS.
  CGAS activates Cyclic GMP-AMP.
  Cyclic GMP-AMP activates STING1.
  STING1 binds TBK1.
  TBK1 activates IRF7.
  EIF2AK2 phosphorylates EIF2S1.
  PPP1CC/PPP1CB/PPP1CA inhibits EIF2S1 by dephosphorylation.
  2-5A activates RNASEL.
  142027079 [IFNA] group (142027079 [IFNA], 142027148 [IFNA], 142026446 [IFNB], 142026453 [IFNB], 142026483 [IFNB], 142026490 [IFNB], 142026496 [IFNB], 142026583 [IFNB], 142026586 [IFNB], 142026594 [IFNB], 142026595 [IFNB], 142026597 [IFNB], 142026598 [IFNB], 142026600 [IFNB], 142026601 [IFNB], 142026603 [IFNB], 142026604 [IFNB], 142026605 [IFNB], 142026614 [IFNB], 142026615 [IFNB], 142026617 [IFNB], 142026619 [IFNB], 142026620 [IFNB], 142026788 [IFNB], 142027011 [IFNB], 142027012 [IFNB]) activates IFNAR1/IFNAR2.
  IFNAR1/IFNAR2 binds JAK1/TYK2.
  JAK1/TYK2 activates STAT1/STAT2 by phosphorylation.
  STAT1/STAT2 induces expression of EIF2AK2.
  IFNG activates IFNGR1/IFNGR2.
  IFNGR1/IFNGR2 binds JAK1/JAK2.
  JAK1/JAK2 activates STAT1 by phosphorylation.
  STAT1 induces expression of EIF2AK2.
  SOCS3 inhibits JAK1/TYK2.
  IRF9 binds STAT1/STAT2.
  The complex of TAP2/142026170 [ABCB2] + TAPBP binds the complex of PDIA3 + CALR/CALR3.
  The complex of PDIA3 + CALR/CALR3 binds 142026318 [MHC1]/142026326 [MHC1]/142026327 [MHC1].
  142026318 [MHC1]/142026326 [MHC1]/142026327 [MHC1] binds B2M.
  CD74 binds 142026268 [MHC2] group (142026268 [MHC2], 142026269 [MHC2], 142026270 [MHC2], 142026271 [MHC2], 142026272 [MHC2], 142026273 [MHC2]).
  SRPK1 activates SRSF1 group (SRSF1, SRSF2, SRSF3, SRSF5, SRSF4, SRSF6, SRSF7, 142032182 [SRSF4_5_6], 142039885 [SRSF7]) by phosphorylation.
  SRSF1 group has lost its interaction with NXF1.
  PIK3CD group (PIK3CD, PIK3CA, PIK3CB, PIK3R1, PIK3R3, PIK3R2) activates Phosphatidylinositol-3,4,5-trisphosphate.
  Phosphatidylinositol-3,4,5-trisphosphate activates AKT2/AKT1/AKT3.
  AKT2/AKT1/AKT3 inhibits the complex of TSC1 + TSC2.
  The complex of TSC1 + TSC2 inhibits RHEB.
  RHEB activates MTOR.
  MTOR inhibits EIF4EBP1.
  FASLG activates FAS.
  FAS activates FADD.
  FADD activates CASP8.
  CASP8 activates CASP3 and BID.
  BID activates 142026310 [BAX]/142026312 [BAX] and BAK1.
  142026310 [BAX]/142026312 [BAX] activates CYCS/142031629 [CYC].
  CYCS/142031629 [CYC] activates CASP9.
  CASP9 activates CASP3.
  BAK1 activates CYCS/142031629 [CYC].
  142026274 [TNF] activates TNFRSF1A.
  BAD inhibits BCL2 and BCL2L1.
  BCL2 inhibits BAK1.
  APAF1 activates CASP9.

Genes:
  PIK3CD (142030878): phosphatidylinositol 4,5-bisphosphate 3-kinase catalytic subunit delta isoform isoform X1 [K00922; EC 2.7.1.153]
  PIK3CA (142032606): phosphatidylinositol 4,5-bisphosphate 3-kinase catalytic subunit alpha isoform [K00922; EC 2.7.1.153]
  PIK3CB (142032803): phosphatidylinositol 4,5-bisphosphate 3-kinase catalytic subunit beta isoform [K00922; EC 2.7.1.153]
  RNASEL (142035887): 2-5A-dependent ribonuclease isoform X1 [K01165]
  APAF1 (142044978): apoptotic protease-activating factor 1 isoform X1 [K02084]
  BAD (142045630): bcl2-associated agonist of cell death [K02158]
  142026310: apoptosis regulator BAX [K02159]
  142026312: apoptosis regulator BAX [K02159]
  BCL2 (142042304): apoptosis regulator Bcl-2 [K02161]
  CASP3 (142031056): caspase-3 [K02187; EC 3.4.22.56]
  DAXX (142026205): death domain-associated protein 6 isoform X1 [K02308]
  FADD (142040403): FAS-associated death domain protein [K02373]
  NFKB1 (142032795): nuclear factor NF-kappa-B p105 subunit isoform X1 [K02580]
  PIK3R1 (142026878): phosphatidylinositol 3-kinase regulatory subunit alpha isoform X1 [K02649]
  PIK3R3 (142035176): phosphatidylinositol 3-kinase regulatory subunit gamma isoform X1 [K02649]
  PIK3R2 (142035664): phosphatidylinositol 3-kinase regulatory subunit beta [K02649]
  142026274: tumor necrosis factor superfamily, member 2 [K03156]
  TNFRSF1A (142033891): tumor necrosis factor receptor superfamily member 1A isoform X1 [K03158]
  TRAF2 (142043870): TNF receptor-associated factor 2 isoform X1 [K03173; EC 2.3.2.27]
  TRAF3 (142031922): TNF receptor-associated factor 3 isoform X1 [K03174]
  TRAF6 (142032331): TNF receptor-associated factor 6 [K03175; EC 2.3.2.27]
  EIF2S1 (142032167): eukaryotic translation initiation factor 2 subunit 1 [K03237]
  EIF2B5 (142032652): translation initiation factor eIF-2B subunit epsilon [K03240]
  EIF2B3 (142036158): translation initiation factor eIF-2B subunit gamma [K03241]
  EIF2B4 (142040688): translation initiation factor eIF-2B subunit delta [K03680]
  EIF2B2 (142032063): translation initiation factor eIF-2B subunit beta [K03754]
  C3 (142030583): complement component 3 [K03990]
  C5 (142043822): complement component 5 [K03994]
  FASLG (142035424): tumor necrosis factor ligand superfamily member 6 [K04389]
  FAS (142030217): tumor necrosis factor receptor superfamily member 6 isoform X1 [K04390]
  CASP8 (142031167): caspase-8 isoform X1 [K04398; EC 3.4.22.61]
  CASP9 (142030936): caspase-9 [K04399; EC 3.4.22.62]
  TAB1 (142042165): TAK1-binding protein 1 [K04403]
  TAB2 (142034535): TAK1-binding protein 2 [K04404]
  MAP3K7 (142039749): mitogen-activated protein kinase kinase kinase 7 [K04427; EC 2.7.11.25]
  JAK2 (142027091): tyrosine-protein kinase JAK2 isoform X1 [K04447; EC 2.7.10.2]
  TP53 (142037531): cellular tumor antigen p53 isoform X1 [K04451]
  AKT2 (142027425): RAC-beta serine/threonine-protein kinase [K04456; EC 2.7.11.1]
  AKT1 (142031890): RAC-alpha serine/threonine-protein kinase isoform X1 [K04456; EC 2.7.11.1]
  AKT3 (142038121): RAC-gamma serine/threonine-protein kinase isoform X1 [K04456; EC 2.7.11.1]
  CHUK (142030068): inhibitor of nuclear factor kappa-B kinase subunit alpha [K04467; EC 2.7.11.10]
  142037670: interleukin 1 beta [K04519]
  BCL2L1 (142027868): bcl-2-like protein 1 [K04570]
  IFNG (142044903): interferon gamma [K04687]
  IRF9 (142025757): interferon regulatory factor 9 [K04693]
  SOCS3 (142038603): suppressor of cytokine signaling 3 [K04696]
  BID (142041949): BH3-interacting domain death agonist isoform X1 [K04726]
  MYD88 (142038801): myeloid differentiation primary response protein MyD88 [K04729]
  IRAK1 (142025799): interleukin-1 receptor-associated kinase 1 [K04730; EC 2.7.11.1]
  IRAK4 (142045556): interleukin-1 receptor-associated kinase 4 isoform X1 [K04733; EC 2.7.11.1]
  NFKBIA (142032104): LOW QUALITY PROTEIN: NF-kappa-B inhibitor alpha [K04734]
  IFNAR1 (142033659): interferon alpha/beta receptor 1 isoform X1 [K05130]
  IFNAR2 (142033661): interferon alpha/beta receptor 2 isoform X1 [K05131]
  IFNGR1 (142034461): interferon gamma receptor 1 [K05132]
  IFNGR2 (142033657): interferon gamma receptor 2 [K05133]
  TNFRSF14 (142030811): tumor necrosis factor receptor superfamily member 14 [K05152]
  TLR3 (142030798): LOW QUALITY PROTEIN: toll-like receptor 3 [K05401]
  IL6 (142041606): LOW QUALITY PROTEIN: interleukin-6 [K05405]
  IL12A (142032564): interleukin-12 subunit alpha [K05406]
  TBK1 (142045065): serine/threonine-protein kinase TBK1 [K05410; EC 2.7.11.10]
  142027079: interferon alpha [K05414]
  142027148: interferon alpha [K05414]
  142026446: interferon beta [K05415]
  142026453: interferon beta [K05415]
  142026483: interferon beta [K05415]
  142026490: interferon beta [K05415]
  142026496: interferon beta [K05415]
  142026583: interferon beta [K05415]
  142026586: interferon beta [K05415]
  142026594: interferon beta [K05415]
  142026595: interferon beta [K05415]
  142026597: interferon beta [K05415]
  142026598: interferon beta [K05415]
  142026600: interferon beta [K05415]
  142026601: interferon beta [K05415]
  142026603: interferon beta [K05415]
  142026604: interferon beta [K05415]
  142026605: interferon beta [K05415]
  142026614: interferon beta [K05415]
  142026615: interferon beta [K05415]
  142026617: interferon beta [K05415]
  142026619: interferon beta [K05415]
  142026620: interferon beta [K05415]
  142026788: interferon beta [K05415]
  142027011: interferon beta [K05415]
  142027012: interferon beta [K05415]
  142032025: interleukin 12B [K05425]
  IL12B (142044363): interleukin-12 subunit beta [K05425]
  TNFSF14 (142030473): tumor necrosis factor ligand superfamily member 14 [K05477]
  142026170: uncharacterized protein LOC142026170 [K05653; EC 7.4.2.14]
  TAP2 (142026317): ATP-binding cassette, subfamily B (MDR/TAP), member 3 [K05654; EC 7.4.2.14]
  SRC (142025649): proto-oncogene tyrosine-protein kinase Src isoform X1 [K05704; EC 2.7.10.2]
  TICAM1 (142035698): TIR domain-containing adapter molecule 1 [K05842]
  SYK (142027004): spleen tyrosine kinase [K05855; EC 2.7.10.2]
  NECTIN1 (142034206): poliovirus receptor-related protein 1 [K06081]
  PPP1CC (142037166): serine/threonine-protein phosphatase PP1 catalytic subunit [K06269; EC 3.1.3.16]
  PPP1CB (142037992): serine/threonine-protein phosphatase PP1 catalytic subunit [K06269; EC 3.1.3.16]
  PPP1CA (142040435): serine/threonine-protein phosphatase PP1 catalytic subunit [K06269; EC 3.1.3.16]
  ITGA5 (142041018): integrin alpha-5 isoform X1 [K06484]
  ITGB3 (142034640): integrin beta-3 isoform X1 [K06493]
  CD74 (142044299): CD74 antigen [K06505]
  142026318: MHC class I antigen [K06751]
  142026326: MHC class I antigen [K06751]
  142026327: MHC class I antigen [K06751]
  142026268: MHC class II antigen [K06752]
  142026269: MHC class II antigen [K06752]
  142026270: MHC class II antigen [K06752]
  142026271: MHC class II antigen [K06752]
  142026272: MHC class II antigen [K06752]
  142026273: MHC class II antigen [K06752]
  MTOR (142030900): serine/threonine-protein kinase mTOR [K07203; EC 2.7.11.1]
  EIF4EBP1 (142038237): eukaryotic translation initiation factor 4E binding protein 1 [K07205]
  TSC1 (142043882): tuberous sclerosis 1 [K07206]
  TSC2 (142045398): tuberous sclerosis 2 [K07207]
  RHEB (142038975): Ras homolog enriched in brain [K07208]
  IKBKB (142038201): inhibitor of nuclear factor kappa-B kinase subunit beta isoform X1 [K07209; EC 2.7.11.10]
  IKBKG (142025801): LOW QUALITY PROTEIN: NF-kappa-B essential modulator [K07210]
  IKBKE (142043790): inhibitor of nuclear factor kappa-B kinase subunit epsilon isoform X1 [K07211; EC 2.7.11.10]
  142030861: tyrosine-protein phosphatase non-receptor type 11 [K07293; EC 3.1.3.48]
  PTPN11 (142037148): tyrosine-protein phosphatase non-receptor type 11 [K07293; EC 3.1.3.48]
  B2M (142039254): beta-2-microglobulin [K08055]
  PDIA3 (142038875): protein disulfide-isomerase A3 [K08056; EC 5.3.4.1]
  CALR (142029869): calreticulin [K08057]
  CALR3 (142035387): calreticulin [K08057]
  TAPBP (142026248): TAP binding protein (tapasin) [K08058]
  142031629: cytochrome c [K08738]
  CYCS (142041803): cytochrome c [K08738]
  POU2F1 (142033746): POU domain transcription factor, class 2 [K09364]
  POU2F3 (142034203): POU domain transcription factor, class 2 [K09364]
  IRF7 (142040237): interferon regulatory factor 7 isoform X1 [K09447]
  TRAF5 (142037945): TNF receptor-associated factor 5 [K09849]
  142039231: E3 SUMO-protein ligase PML [K10054; EC 2.3.2.-]
  142039234: E3 SUMO-protein ligase PML [K10054; EC 2.3.2.-]
  142036957: toll-like receptor 2 [K10159]
  JAK1 (142035297): tyrosine-protein kinase JAK1 isoform X1 [K11217; EC 2.7.10.2]
  TYK2 (142029919): non-receptor tyrosine-protein kinase TYK2 [K11219; EC 2.7.10.2]
  STAT1 (142031114): signal transducer and activator of transcription 1-alpha/beta isoform X1 [K11220]
  STAT2 (142041094): signal transducer and activator of transcription 2 [K11221]
  142033390: C-C motif chemokine 5 [K12499]
  RIGI (142027481): antiviral innate immune response receptor RIG-I isoform X1 [K12646; EC 5.6.2.6]
  IFIH1 (142031319): interferon-induced helicase C domain-containing protein 1 isoform X1 [K12647; EC 5.6.2.6]
  MAVS (142039673): mitochondrial antiviral-signaling protein [K12648]
  STING1 (142044274): stimulator of interferon genes protein [K12654]
  CARD9 (142043638): caspase recruitment domain-containing protein 9 [K12794]
  ALYREF (142038597): THO complex subunit 4 [K12881]
  SRSF1 (142033214): serine/arginine-rich splicing factor 1 [K12890]
  SRSF2 (142038942): serine/arginine-rich splicing factor 2/8 [K12891]
  SRSF3 (142043635): serine/arginine-rich splicing factor 3 [K12892]
  142032182: serine/arginine-rich splicing factor 4/5/6 [K12893]
  SRSF5 (142032190): serine/arginine-rich splicing factor 4/5/6 [K12893]
  SRSF4 (142040189): serine/arginine-rich splicing factor 4/5/6 [K12893]
  SRSF6 (142045145): serine/arginine-rich splicing factor 4/5/6 [K12893]
  SRSF7 (142039883): serine/arginine-rich splicing factor 7 [K12896]
  142039885: serine/arginine-rich splicing factor 7 [K12896]
  BAK1 (142043520): bcl-2 homologous antagonist/killer isoform X1 [K14021]
  NXF1 (142025704): nuclear RNA export factor 1 [K14284]
  HCFC1 (142025800): host cell factor 1 [K14966]
  SRPK1 (142043992): serine/threonine-protein kinase SRPK1 [K15409; EC 2.7.11.1]
  CFP (142025893): complement factor properdin [K15412]
  BIRC2 (142041333): baculoviral IAP repeat-containing protein 2 isoform X1 [K16060]
  EIF2AK2 (142038078): interferon-induced, double-stranded RNA-activated protein kinase isoform X1 [K16195; EC 2.7.11.1]
  CGAS (142039694): cyclic GMP-AMP synthase [K17834; EC 2.7.7.86]
  HCFC2 (142042187): host cell factor 2 [K27390]

Name of this pathway: Herpes simplex virus 1 infection - Buteo buteo (common buzzard)
KEGG pathway bbut05168
Class: Human Diseases > Infectious disease: viral

Herpes simplex virus 1(HSV-1) is a common human pathogen, which initially infects orofacial mucosal surfaces. The virus replicates in epithelial cells at these sites, causing clinically overt disease characterized by vesicular lesions. HSV-1 then penetrates to the nervous system and establishes latency in sensory neurons. Throughout the lifetime of the host, HSV-1 may reactivate from its latent state and reinitiate a lytic infection cycle. HSV-1 has developed various mechanisms to escape its host innate immune responses and increased its capacity to replicate and to persist. ICP34.5, ICP0, ICP27, Us11 and Vhs (UL41) are the proteins involved in viral interference.
